MapMan bin: Protein biosynthesis > organelle machinery > plastidial ribosome > large ribosomal subunit proteome > component psRPL5
Species: Trochodendron aralioides
Database: MapMan bin assignment (PLAZA 5.0)
Identifier: 17.7.2.1.5
Parent bin: Protein biosynthesis > organelle machinery > plastidial ribosome > large ribosomal subunit proteome

Genes assigned to this bin (1):
- TAR629G0912
